Pathway: Valine, leucine and isoleucine degradation - Pandoraea pulmonicola
KEGG pathway ppul00280
Organism: Pandoraea pulmonicola (Prokaryotes > Bacteria > Betaproteobacteria > Pandoraea)
Projected from a reference pathway through KEGG orthologs, so not all of it need apply to this organism.
Class: Metabolism > Amino acid metabolism

[Leucine degradation, leucine => acetoacetate + acetyl-CoA (module M00036, partly present)]
1. L-Leucine <=> 4-Methyl-2-oxopentanoate. L-Leucine + 2-Oxoglutarate <=> 4-Methyl-2-oxopentanoate + L-Glutamate (R01090, EC 2.6.1.42). Catalysed by branched-chain amino acid aminotransferase: RO07_11570.
2. 4-Methyl-2-oxopentanoate + Enzyme N6-(lipoyl)lysine => [Dihydrolipoyllysine-residue (2-methylpropanoyl)transferase] S-(3-methylbutanoyl)dihydrolipoyllysine. Reaction R07601 then R07602. No gene is listed for this step.
3. [Dihydrolipoyllysine-residue (2-methylpropanoyl)transferase] S-(3-methylbutanoyl)dihydrolipoyllysine => 3-Methylbutanoyl-CoA + Enzyme N6-(dihydrolipoyl)lysine. Reaction R04097. No gene is listed for this step.
4. Enzyme N6-(dihydrolipoyl)lysine => Enzyme N6-(lipoyl)lysine. Enzyme N6-(dihydrolipoyl)lysine + NAD+ <=> Enzyme N6-(lipoyl)lysine + NADH + H+ (R07618, EC 1.8.1.4). Catalysed by dihydrolipoyl dehydrogenase: RO07_18760, RO07_23105.
5. From the product of step 3: 3-Methylbutanoyl-CoA => 3-Methylcrotonyl-CoA. 3-Methylbutanoyl-CoA + FAD <=> 3-Methylcrotonyl-CoA + FADH2 (R04095, EC 1.3.8.4, 1.3.8.7). Catalysed by acyl-CoA dehydrogenase: RO07_00215, RO07_18075; isovaleryl-CoA dehydrogenase: RO07_10525.
6. 3-Methylcrotonyl-CoA => 3-Methylglutaconyl-CoA. ATP + 3-Methylcrotonyl-CoA + HCO3- <=> ADP + Orthophosphate + 3-Methylglutaconyl-CoA (R04138, EC 6.4.1.4). Catalysed by 3-methylcrotonyl-CoA carboxylase alpha subunit: RO07_10460; 3-methylcrotonyl-CoA carboxylase beta subunit: RO07_10490.
7. 3-Methylglutaconyl-CoA <=> (S)-3-Hydroxy-3-methylglutaryl-CoA. (S)-3-Hydroxy-3-methylglutaryl-CoA <=> 3-Methylglutaconyl-CoA + H2O (R02085, EC 4.2.1.18). Catalysed by methylglutaconyl-CoA hydratase: RO07_10485.
8. (S)-3-Hydroxy-3-methylglutaryl-CoA => Acetoacetate. (S)-3-Hydroxy-3-methylglutaryl-CoA <=> Acetyl-CoA + Acetoacetate (R01360, EC 4.1.3.4). Catalysed by hydroxymethylglutaryl-CoA lyase: RO07_10405, RO07_12190.

[Further reactions]
- (S)-2-Methylbutanoyl-CoA => 2-Methylbut-2-enoyl-CoA. (S)-2-Methylbutanoyl-CoA + Acceptor <=> 2-Methylbut-2-enoyl-CoA + Reduced acceptor (R03172, EC 1.3.8.7). Catalysed by acyl-CoA dehydrogenase: RO07_00215, RO07_18075.
- 2-Methylbut-2-enoyl-CoA => (2S,3S)-3-Hydroxy-2-methylbutanoyl-CoA. (2S,3S)-3-Hydroxy-2-methylbutanoyl-CoA <=> 2-Methylbut-2-enoyl-CoA + H2O (R04204, EC 4.2.1.17). Catalysed by enoyl-CoA hydratase: RO07_05720.
- 2-Methylacetoacetyl-CoA => Propanoyl-CoA + Acetyl-CoA. Propanoyl-CoA + Acetyl-CoA <=> CoA + 2-Methylacetoacetyl-CoA (R00927, EC 2.3.1.16). Catalysed by acetyl-CoA acyltransferase: RO07_12650.
- Acetyl-CoA <=> Acetoacetyl-CoA. 2 Acetyl-CoA <=> CoA + Acetoacetyl-CoA (R00238, EC 2.3.1.16, 2.3.1.9). Catalysed by acetyl-CoA C-acetyltransferase: RO07_02520, RO07_10510, RO07_22425, RO07_22905, RO07_22930; acetyl-CoA acyltransferase: RO07_12650.
- 2-Methylpropanoyl-CoA => 2-Methylprop-2-enoyl-CoA. 2-Methylpropanoyl-CoA + Acceptor <=> 2-Methylprop-2-enoyl-CoA + Reduced acceptor (R02661, EC 1.3.8.7). Catalysed by acyl-CoA dehydrogenase: RO07_00215, RO07_18075.
- 2-Methylprop-2-enoyl-CoA => (S)-3-Hydroxyisobutyryl-CoA. 2-Methylprop-2-enoyl-CoA + H2O <=> (S)-3-Hydroxyisobutyryl-CoA (R04224, EC 4.2.1.17). Catalysed by enoyl-CoA hydratase: RO07_05720.
- (S)-3-Hydroxyisobutyrate <=> (S)-Methylmalonate semialdehyde. (S)-3-Hydroxyisobutyrate + NAD+ <=> (S)-Methylmalonate semialdehyde + NADH + H+ (R05066, EC 1.1.1.31). Catalysed by 3-hydroxyisobutyrate dehydrogenase: RO07_00870, RO07_04595.
- (S)-Methylmalonate semialdehyde => Methylmalonate. (S)-Methylmalonate semialdehyde + NAD+ + H2O <=> Methylmalonate + NADH + H+ (R03869, EC 1.2.1.3). Catalysed by aldehyde dehydrogenase (NAD+): RO07_00865, RO07_15425, RO07_20170.
- Methylmalonate => (R)-Methylmalonyl-CoA. Methylmalonate + CoA + ATP <=> (R)-Methylmalonyl-CoA + AMP + Diphosphate (R03383, EC 6.2.1.-). Catalysed by malonyl-CoA/methylmalonyl-CoA synthetase: RO07_15030.
- 3-Methylcrotonyl-CoA <=> 3-Hydroxyisovaleryl-CoA. 3-Hydroxyisovaleryl-CoA <=> 3-Methylcrotonyl-CoA + H2O (R04137, EC 4.2.1.17). Catalysed by enoyl-CoA hydratase: RO07_05720.
- Acetoacetate <=> Acetoacetyl-CoA. Succinyl-CoA + Acetoacetate <=> Succinate + Acetoacetyl-CoA (R00410, EC 2.8.3.5). Catalysed by 3-oxoacid CoA-transferase subunit A: RO07_23480; 3-oxoacid CoA-transferase subunit B: RO07_23475.
- L-Valine <=> 3-Methyl-2-oxobutanoic acid. L-Valine + 2-Oxoglutarate <=> 3-Methyl-2-oxobutanoic acid + L-Glutamate (R01214, EC 2.6.1.42). Catalysed by branched-chain amino acid aminotransferase: RO07_11570.
- 2-Methyl-3-oxopropanoate => Propanoyl-CoA. 2-Methyl-3-oxopropanoate + CoA + NAD+ <=> Propanoyl-CoA + CO2 + NADH + H+ (R00922, EC 1.2.1.27). Catalysed by malonate-semialdehyde dehydrogenase (acetylating) / methylmalonate-semialdehyde dehydrogenase: RO07_04600, RO07_08310, RO07_09870.
- L-Isoleucine <=> (S)-3-Methyl-2-oxopentanoic acid. L-Isoleucine + 2-Oxoglutarate <=> (S)-3-Methyl-2-oxopentanoic acid + L-Glutamate (R02199, EC 2.6.1.42). Catalysed by branched-chain amino acid aminotransferase: RO07_11570.
- L-3-Aminoisobutanoate <=> (S)-Methylmalonate semialdehyde. L-Alanine + (S)-Methylmalonate semialdehyde <=> Pyruvate + L-3-Aminoisobutanoate (R04187, EC 2.6.1.18). Catalysed by beta-alanine--pyruvate transaminase: RO07_09865.

[Compounds on the reference map, across all species]
Acetyl-CoA; Thiamin diphosphate; Succinyl-CoA; Propanoyl-CoA; L-Leucine; 3-Methyl-2-oxobutanoic acid; Acetoacetate; L-Valine; 4-Methyl-2-oxopentanoate; Acetoacetyl-CoA; 2-Methyl-3-oxopropanoate; (S)-3-Hydroxy-3-methylglutaryl-CoA; L-Isoleucine; 2-Methylpropanoyl-CoA; (S)-3-Methyl-2-oxopentanoic acid; (S)-Methylmalonyl-CoA; (R)-3-Amino-2-methylpropanoate; (R)-Methylmalonyl-CoA; Methylmalonate; 3-Methylbutanoyl-CoA; 3-Methylcrotonyl-CoA; 3-Methylglutaconyl-CoA; L-3-Aminoisobutanoate; 2-Methylacetoacetyl-CoA; 2-Methylbut-2-enoyl-CoA; 2-Methylprop-2-enoyl-CoA; (2S,3S)-3-Hydroxy-2-methylbutanoyl-CoA; Branched chain fatty acid; 3-Hydroxyisovaleryl-CoA; (S)-3-Hydroxyisobutyryl-CoA; (S)-3-Hydroxyisobutyrate; (S)-Methylmalonate semialdehyde; Enzyme N6-(lipoyl)lysine; Enzyme N6-(dihydrolipoyl)lysine; 3-Methyl-1-hydroxybutyl-ThPP; [Dihydrolipoyllysine-residue (2-methylpropanoyl)transferase] S-(3-methylbutanoyl)dihydrolipoyllysine; 2-Methyl-1-hydroxypropyl-ThPP; [Dihydrolipoyllysine-residue (2-methylpropanoyl)transferase] S-(2-methylpropanoyl)dihydrolipoyllysine; 2-Methyl-1-hydroxybutyl-ThPP; [Dihydrolipoyllysine-residue (2-methylpropanoyl)transferase] S-(2-methylbutanoyl)dihydrolipoyllysine; (S)-2-Methylbutanoyl-CoA; 3-Hydroxyisovalerate

[Related pathways]
- Citrate cycle (TCA cycle); Pyrimidine metabolism; Valine, leucine and isoleucine biosynthesis; Propanoate metabolism; Terpenoid backbone biosynthesis
